Organism: Methylocaldum marinum. Proteins placed by automatic annotation (unreviewed entries).

Member: D-alanine--D-alanine ligase (EC 6.3.2.4). Genes: ddl (sS8_4647, A0A250KY87)
  2 D-alanine + ATP = D-alanyl-D-alanine + ADP + phosphate + H(+) [RHEA:11224]
Member: UDP-N-acetylmuramate dehydrogenase (EC 1.3.1.98). Genes: murB (sS8_4646, A0A250KYI2)
  UDP-N-acetyl-alpha-D-muramate + NADP(+) = UDP-N-acetyl-3-O-(1-carboxyvinyl)-alpha-D-glucosamine + NADPH + H(+) [RHEA:12248]
Member: UDP-N-acetylmuramoyl-L-alanine--D-glutamate ligase (EC 6.3.2.9). Genes: murD (sS8_4642, A0A250KYA7)
  UDP-N-acetyl-alpha-D-muramoyl-L-alanine + D-glutamate + ATP = UDP-N-acetyl-alpha-D-muramoyl-L-alanyl-D-glutamate + ADP + phosphate + H(+) [RHEA:16429]
Member: UDP-N-acetylglucosamine 1-carboxyvinyltransferase (EC 2.5.1.7). Genes: murA (sS8_2110, A0A250KR79)
  phosphoenolpyruvate + UDP-N-acetyl-alpha-D-glucosamine = UDP-N-acetyl-3-O-(1-carboxyvinyl)-alpha-D-glucosamine + phosphate [RHEA:18681]
Member: UDP-N-acetylmuramate--L-alanine ligase (EC 6.3.2.8). Genes: murC (sS8_4645, A0A250KY71)
  UDP-N-acetyl-alpha-D-muramate + L-alanine + ATP = UDP-N-acetyl-alpha-D-muramoyl-L-alanine + ADP + phosphate + H(+) [RHEA:23372]
Member: UDP-N-acetylmuramoyl-L-alanyl-D-glutamate--2,6-diaminopimelate ligase (EC 6.3.2.13). Genes: murE (sS8_4639, A0A250L2A9)
  UDP-N-acetyl-alpha-D-muramoyl-L-alanyl-D-glutamate + meso-2,6-diaminopimelate + ATP = UDP-N-acetyl-alpha-D-muramoyl-L-alanyl-gamma-D-glutamyl-meso-2,6-diaminopimelate + ADP + phosphate + H(+) [RHEA:23676]
Member: peptidoglycan glycosyltransferase (EC 2.4.99.28). Genes: mtgA (sS8_2123, A0A250KQY1), mrdB (sS8_3324, A0A250KUK6), ftsW (sS8_4643, A0A250KY18), sS8_5316 (A0A250L0D8), sS8_5609 (A0A286P4E8)
  [GlcNAc-(1->4)-Mur2Ac(oyl-L-Ala-gamma-D-Glu-L-Lys-D-Ala-D-Ala)](n)-di-trans,octa-cis-undecaprenyl diphosphate + beta-D-GlcNAc-(1->4)-Mur2Ac(oyl-L-Ala-gamma-D-Glu-L-Lys-D-Ala-D-Ala)-di-trans,octa-cis-undecaprenyl diphosphate = [GlcNAc-(1->4)-Mur2Ac(oyl-L-Ala-gamma-D-Glu-L-Lys-D-Ala-D-Ala)](n+1)-di-trans,octa-cis-undecaprenyl diphosphate + di-trans,octa-cis-undecaprenyl diphosphate + H(+) [RHEA:23708]
Member: UDP-N-acetylmuramoyl-tripeptide--D-alanyl-D-alanine ligase (EC 6.3.2.10). Genes: murF (sS8_4640, A0A250KY56)
  D-alanyl-D-alanine + UDP-N-acetyl-alpha-D-muramoyl-L-alanyl-gamma-D-glutamyl-meso-2,6-diaminopimelate + ATP = UDP-N-acetyl-alpha-D-muramoyl-L-alanyl-gamma-D-glutamyl-meso-2,6-diaminopimeloyl-D-alanyl-D-alanine + ADP + phosphate + H(+) [RHEA:28374]
Member: phospho-N-acetylmuramoyl-pentapeptide-transferase (EC 2.7.8.13). Genes: mraY (sS8_4641, A0A250L012)
  UDP-N-acetyl-alpha-D-muramoyl-L-alanyl-gamma-D-glutamyl-meso-2,6-diaminopimeloyl-D-alanyl-D-alanine + di-trans,octa-cis-undecaprenyl phosphate = di-trans,octa-cis-undecaprenyl diphospho-N-acetyl-alpha-D-muramoyl-L-alanyl-D-glutamyl-meso-2,6-diaminopimeloyl-D-alanyl-D-alanine + UMP [RHEA:28386]
Member: undecaprenyldiphospho-muramoylpentapeptide beta-N-acetylglucosaminyltransferase (EC 2.4.1.227). Genes: murG (sS8_4644, A0A250KYK6)
  di-trans,octa-cis-undecaprenyl diphospho-N-acetyl-alpha-D-muramoyl-L-alanyl-D-glutamyl-meso-2,6-diaminopimeloyl-D-alanyl-D-alanine + UDP-N-acetyl-alpha-D-glucosamine = di-trans,octa-cis-undecaprenyl diphospho-[N-acetyl-alpha-D-glucosaminyl-(1->4)]-N-acetyl-alpha-D-muramoyl-L-alanyl-D-glutamyl-meso-2,6-diaminopimeloyl-D-alanyl-D-alanine + UDP + H(+) [RHEA:31227]
Other members. Genes: sS8_1009 (A0A250KN25), sS8_1204 (A0A250KNQ1), sS8_2453 (A0A250KRW2), sS8_2512 (A0A250KSH7), sS8_2229 (A0A250KTA3), sS8_1147 (A0A250KTJ7), sS8_3326 (A0A250KUR7), murJ (sS8_3408, A0A250KUY3), sS8_4002 (A0A250KW89), mrdA (sS8_3323, A0A250KWB2), ftsI (sS8_4638, A0A250KY20)

Pathway: peptidoglycan biosynthesis (cell wall biogenesis) in Methylocaldum marinum.
